5-phospho-alpha-D-ribose 1-diphosphate biosynthesis in Danaus chrysippus

Class: Metabolic intermediate biosynthesis. Proteins placed by automatic annotation (unreviewed entries).

Sub-pathway: 5-phospho-alpha-D-ribose 1-diphosphate from D-ribose 5-phosphate (route I)
Step 1 of 1: ribose-phosphate diphosphokinase (EC 2.7.6.1). Genes: DCHRY22_LOCUS7003 (A0A8J2W1P0)
  D-ribose 5-phosphate + ATP = 5-phospho-alpha-D-ribose 1-diphosphate + AMP + H(+) [RHEA:15609]

Not placed at a step:
Other members. Genes: DCHRY22_LOCUS6922 (A0A8J2QP48)
